Acetyl-CoA biosynthesis in Nitrosococcus oceani ATCC 19707

Class: Metabolic intermediate biosynthesis. Proteins placed by automatic annotation (unreviewed entries).

Sub-pathway: acetyl-CoA from acetate
Step 1 of 2: acetate kinase (EC 2.7.2.1). Genes: ackA (Noc_2716, Q3J7M7)
  acetate + ATP = acetyl phosphate + ADP [RHEA:11352]
